DUMP biosynthesis in Devosia elaeis

Class: Pyrimidine metabolism. Proteins placed by automatic annotation (unreviewed entries).

Sub-pathway: dUMP from dCTP (dUTP route)
Step 2 of 2: dUTP diphosphatase (EC 3.6.1.23). Genes: dut (A3840_06635, A0A178I265)
  dUTP + H2O = dUMP + diphosphate + H(+) [RHEA:10248]
